Glycogen biosynthesis in Bordetella pertussis 18323

Class: Glycan biosynthesis. Proteins placed by automatic annotation (unreviewed entries).

Other members. Genes: glgB (BN118_1431, A0A0T7CMJ8)
